Organism: Egretta garzetta. Proteins placed by automatic annotation (unreviewed entries).

Sub-pathway: (N(omega)-L-arginino)succinate from L-aspartate and L-citrulline
Step 1 of 1: argininosuccinate synthase (EC 6.3.4.5). Genes: Z169_11682 (A0A091JFD6)
  L-citrulline + L-aspartate + ATP = 2-(N(omega)-L-arginino)succinate + AMP + diphosphate + H(+) [RHEA:10932]

Sub-pathway: L-ornithine and urea from L-arginine
Step 1 of 1: arginase (EC 3.5.3.1). Genes: Z169_03968 (A0A091IXE3)
  L-arginine + H2O = urea + L-ornithine [RHEA:20569]

Not placed at a step:
Other members. Genes: Z169_14670 (A0A091IMZ4)

Pathway: urea cycle (nitrogen metabolism) in Egretta garzetta.
